Adenosylcobalamin biosynthesis in Luteimonas viscosa

Class: Cofactor biosynthesis. Proteins placed by automatic annotation (unreviewed entries).

Sub-pathway: adenosylcobalamin from cob(II)yrinate a,c-diamide
Step 2 of 7: corrinoid adenosyltransferase (EC 2.5.1.17). Genes: FZO89_17935 (A0A5D4XER2)
  2 cob(II)alamin + reduced [electron-transfer flavoprotein] + 2 ATP = 2 adenosylcob(III)alamin + 2 triphosphate + oxidized [electron-transfer flavoprotein] + 3 H(+) [RHEA:28671]
  2 cob(II)yrinate a,c diamide + reduced [electron-transfer flavoprotein] + 2 ATP = 2 adenosylcob(III)yrinate a,c-diamide + 2 triphosphate + oxidized [electron-transfer flavoprotein] + 3 H(+) [RHEA:11528]

Sub-pathway: precorrin-2 from uroporphyrinogen III
Step 1 of 1: uroporphyrinogen-III C-methyltransferase (EC 2.1.1.107); precorrin-2 dehydrogenase (EC 1.3.1.76); sirohydrochlorin ferrochelatase (EC 4.99.1.4). Genes: cobA (FZO89_12090, A0A5D4XQI3)
  uroporphyrinogen III + 2 S-adenosyl-L-methionine = precorrin-2 + 2 S-adenosyl-L-homocysteine + H(+) [RHEA:32459]
  precorrin-2 + NAD(+) = sirohydrochlorin + NADH + 2 H(+) [RHEA:15613]
  siroheme + 2 H(+) = sirohydrochlorin + Fe(2+) [RHEA:24360]
